# Valine, leucine and isoleucine degradation - Psychrobacter noctis
KEGG pathway pnoc00280
Organism: Psychrobacter noctis (Prokaryotes > Bacteria > other Gammaproteobacteria > Psychrobacter)
Projected from a reference pathway through KEGG orthologs, so not all of it need apply to this organism.
Only part of this genome's gene assignments is listed here.
Class: Metabolism > Amino acid metabolism

## Reactions
2-Methylacetoacetyl-CoA => Propanoyl-CoA + Acetyl-CoA. Propanoyl-CoA + Acetyl-CoA <=> CoA + 2-Methylacetoacetyl-CoA (R00927, EC 2.3.1.16). Catalysed by acetyl-CoA acyltransferase: fadA (IEE84_11730).
Acetyl-CoA <=> Acetoacetyl-CoA. 2 Acetyl-CoA <=> CoA + Acetoacetyl-CoA (R00238, EC 2.3.1.16). Catalysed by acetyl-CoA acyltransferase: fadA.
